MapMan bin: Cellular respiration > oxidative phosphorylation > cytochrome c oxidase complex
Species: Eragrostis curvula
Database: MapMan bin assignment (PLAZA 5.0)
Identifier: 2.4.5
Parent bin: Cellular respiration > oxidative phosphorylation
Child terms with annotated genes: Cellular respiration > oxidative phosphorylation > cytochrome c oxidase complex > core components (10); Cellular respiration > oxidative phosphorylation > cytochrome c oxidase complex > accessory assembly components (15)

Cellular respiration > oxidative phosphorylation > cytochrome c oxidase complex > core components (10):
EJB05_16416, EJB05_04940, EJB05_34107, EJB05_04268, EJB05_38900, EJB05_38886, EJB05_00075, EJB05_17887, EJB05_46338, EJB05_06332

Cellular respiration > oxidative phosphorylation > cytochrome c oxidase complex > accessory assembly components (15):
EJB05_03777 EJB05_04845 EJB05_04857 EJB05_07059 EJB05_07660 EJB05_08269 EJB05_19417 EJB05_23695 EJB05_24420 EJB05_42811 EJB05_43027 EJB05_48536 EJB05_51516 EJB05_54012 EJB05_54815
